Organism: Aspergillus carbonarius ITEM 5010. Proteins placed by automatic annotation (unreviewed entries).

Sub-pathway: L-threonine from L-aspartate
Step 3 of 5: homoserine dehydrogenase (EC 1.1.1.3). Genes: ASPCADRAFT_203666 (A0A1R3RZD6)
  L-homoserine + NADP(+) = L-aspartate 4-semialdehyde + NADPH + H(+) [RHEA:15761]
Step 4 of 5: homoserine kinase (EC 2.7.1.39). Genes: ASPCADRAFT_210668 (A0A1R3RCP0)
  L-homoserine + ATP = O-phospho-L-homoserine + ADP + H(+) [RHEA:13985]

Not placed at a step:
Other members. Genes: ASPCADRAFT_212418 (A0A1R3R5Y1)

Pathway: L-threonine biosynthesis (amino-acid biosynthesis) in Aspergillus carbonarius ITEM 5010.
